Organism: Bacillus smithii 7_3_47FAA. Proteins placed by automatic annotation (unreviewed entries).

Member: phosphatidylglycerol--prolipoprotein diacylglyceryl transferase (EC 2.5.1.145). Genes: lgt (HMPREF1015_01959, G9QJS6)
  L-cysteinyl-[prolipoprotein] + a 1,2-diacyl-sn-glycero-3-phospho-(1'-sn-glycerol) = an S-1,2-diacyl-sn-glyceryl-L-cysteinyl-[prolipoprotein] + sn-glycerol 1-phosphate + H(+) [RHEA:56712]

Pathway: lipoprotein biosynthesis (diacylglyceryl transfer) (protein modification) in Bacillus smithii 7_3_47FAA.
